One subsystem of Chlorella Ohadii GEM (fayazsoleymani/c_ohadii_GEM), a genome-scale metabolic model of Chlorella ohadii: 3 reactions and 3 genes.
The model file names no subsystems; reactions are grouped by the subsystem or pathway that their identifiers have in BiGG, VMH, KEGG or MetaCyc, so a group may be only a fragment of its pathway.

- oxygen [peroxisome] + propanoyl-CoA [peroxisome] + 0.000125447 prot_KAI7839906.1 [0] → acryloyl-CoA [peroxisome] + hydrogen peroxide [peroxisome]. propanoyl-CoA oxidase (EC 1.3.3.6), encoded by KAI7841971.1.
- 3-hydroxypropanoate [cytoplasm] + NAD+ [cytoplasm] + 7.72817e-06 prot_KAI7840589.1 [0] → NADH [cytoplasm] + H+ [cytoplasm] + 3-oxopropanoate [cytoplasm]. 3-hydroxypropionate dehydrogenase;3-hydroxypropanonate dehydrogenase (EC 1.1.1.59), encoded by KAI7845709.1.
- 3-hydroxypropanoyl-CoA [mitochondrion] + H2O [mitochondrion] + 4.33448e-05 prot_KAI7844182.1 [0] → H+ [mitochondrion] + CoA [mitochondrion] + 3-hydroxypropanoate [mitochondrion]. 3-hydroxypropanonyl-CoA hydrolase (EC 3.1.2.4), encoded by KAI7843898.1.

Genes: KAI7841971.1, KAI7845709.1, KAI7843898.1

Subsystem: propanoyl-CoA degradation II